Tetrahydrofolate biosynthesis in Talaromyces stipitatus ATCC 10500

Class: Cofactor biosynthesis. Proteins placed by automatic annotation (unreviewed entries).

Sub-pathway: 4-aminobenzoate from chorismate
Step 1 of 2: aminodeoxychorismate synthase (EC 2.6.1.85). Genes: TSTA_026360 (B8M6F0)
  chorismate + L-glutamine = 4-amino-4-deoxychorismate + L-glutamate [RHEA:11672]

Sub-pathway: 7,8-dihydrofolate from 2-amino-4-hydroxy-6-hydroxymethyl-7,8-dihydropteridine diphosphate and 4-aminobenzoate
Step 1 of 2: dihydropteroate synthase (EC 2.5.1.15); 2-amino-4-hydroxy-6-hydroxymethyldihydropteridine diphosphokinase (EC 2.7.6.3); dihydroneopterin aldolase (EC 4.1.2.25). Genes: TSTA_122500 (B8MC71)
  (7,8-dihydropterin-6-yl)methyl diphosphate + 4-aminobenzoate = 7,8-dihydropteroate + diphosphate [RHEA:19949]
  6-hydroxymethyl-7,8-dihydropterin + ATP = (7,8-dihydropterin-6-yl)methyl diphosphate + AMP + H(+) [RHEA:11412]
  7,8-dihydroneopterin = 6-hydroxymethyl-7,8-dihydropterin + glycolaldehyde [RHEA:10540]

Not placed at a step:
Other members. Genes: TSTA_091700 (B8M2L8)
